Ribosome - Halothece sp. PCC 7418
KEGG pathway hao03010
Organism: Halothece sp. PCC 7418 (Prokaryotes > Bacteria > Cyanobacteriota > Halothece)
Genes are placed on KEGG's reference pathway by orthology. The organism may not use every step.
Class: Genetic Information Processing > Translation

[Genes]
* PCC7418_2057: SSU ribosomal protein S1P [K02945]
* PCC7418_1060: SSU ribosomal protein S1P [K02945]
* PCC7418_0475: SSU ribosomal protein S2P [K02967]
* PCC7418_3141: SSU ribosomal protein S3P [K02982]
* PCC7418_0838: SSU ribosomal protein S4P [K02986]
* PCC7418_3151: SSU ribosomal protein S5P [K02988]
* PCC7418_1475: SSU ribosomal protein S6P [K02990]
* PCC7418_1374: SSU ribosomal protein S7P [K02992]
* PCC7418_3148: SSU ribosomal protein S8P [K02994]
* PCC7418_3162: SSU ribosomal protein S9P [K02996]
* PCC7418_1371: SSU ribosomal protein S10P [K02946]
* PCC7418_3157: SSU ribosomal protein S11P [K02948]
* PCC7418_1375: SSU ribosomal protein S12P [K02950]
* PCC7418_3156: SSU ribosomal protein S13P [K02952]
* PCC7418_3504: SSU ribosomal protein S14P [K02954]
* PCC7418_0748: SSU ribosomal protein S15P [K02956]
* PCC7418_0499: SSU ribosomal protein S16P [K02959]
* PCC7418_3144: SSU ribosomal protein S17P [K02961]
* PCC7418_0753: SSU ribosomal protein S18P [K02963]
* PCC7418_3139: SSU ribosomal protein S19P [K02965]
* PCC7418_2120: SSU ribosomal protein S20P [K02968]
* PCC7418_2435: SSU ribosomal protein S21P [K02970]
* PCC7418_3857: SSU ribosomal protein S21P [K02970]
* PCC7418_3264: LSU ribosomal protein L1P [K02863]
* PCC7418_3138: LSU ribosomal protein L2P [K02886]
* PCC7418_3135: LSU ribosomal protein L3P [K02906]
* PCC7418_3136: LSU ribosomal protein L4P [K02926]
* PCC7418_3147: LSU ribosomal protein L5P [K02931]
* PCC7418_3149: LSU ribosomal protein L6P [K02933]
* PCC7418_3262: LSU ribosomal protein L12P [K02935]
* PCC7418_1243: LSU ribosomal protein L9P [K02939]
* PCC7418_3263: LSU ribosomal protein L10P [K02864]
* PCC7418_3265: LSU ribosomal protein L11P [K02867]
* PCC7418_3161: LSU ribosomal protein L13P [K02871]
* PCC7418_3145: LSU ribosomal protein L14P [K02874]
* PCC7418_3152: LSU ribosomal protein L15P [K02876]
* PCC7418_3142: LSU ribosomal protein L16P [K02878]
* PCC7418_3159: LSU ribosomal protein L17P [K02879]
* PCC7418_3150: LSU ribosomal protein L18P [K02881]
* PCC7418_3268: LSU ribosomal protein L19P [K02884]
* PCC7418_2624: LSU ribosomal protein L20P [K02887]
* PCC7418_0039: LSU ribosomal protein L21P [K02888]
* PCC7418_3140: LSU ribosomal protein L22P [K02890]
* PCC7418_3137: LSU ribosomal protein L23P [K02892]
* PCC7418_3146: LSU ribosomal protein L24P [K02895]
* PCC7418_2603: LSU ribosomal protein L25P [K02897]
* PCC7418_0040: LSU ribosomal protein L27P [K02899]
* PCC7418_0302: LSU ribosomal protein L28P [K02902]
* PCC7418_3143: LSU ribosomal protein L29P [K02904]
* PCC7418_3163: LSU ribosomal protein L31P [K02909]
* PCC7418_2474: LSU ribosomal protein L32P [K02911]
* PCC7418_0754: LSU ribosomal protein L33P [K02913]
* PCC7418_0894: LSU ribosomal protein L34P [K02914]
* PCC7418_2623: LSU ribosomal protein L35P [K02916]
* PCC7418_R0006: 16S ribosomal RNA [K01977]
* PCC7418_R0017: 16S ribosomal RNA [K01977]
* PCC7418_R0046: 16S ribosomal RNA [K01977]
* PCC7418_R0014: 23S ribosomal RNA [K01980]
* PCC7418_R0043: 23S ribosomal RNA [K01980]
* PCC7418_R0003: 23S ribosomal RNA [K01980]
* PCC7418_R0002: 5S ribosomal RNA [K01985]
* PCC7418_R0013: 5S ribosomal RNA [K01985]
* PCC7418_R0042: 5S ribosomal RNA [K01985]
